Vitamin B6 metabolism in Abiotrophia defectiva ATCC 49176
Subsystem of AGORA2 Abiotrophia defectiva ATCC 49176, a genome-scale metabolic model of Abiotrophia defectiva ATCC 49176, version 2.01. It holds 5 reactions and 4 genes.

reaction | equation | compartment | EC | gene rule | PMID
O-Phospho-4-hydroxy-L-threonine:2-oxoglutarate aminotransferase | L-glutamate + 2-Oxo-3-hydroxy-4-phosphobutanoate <=> 2-Oxoglutarate + O-Phospho-4-hydroxy-L-threonine | cytosol | 2.6.1.52 | 592010.4.1534.peg | -
4-Hydroxy-L-threonine synthase | Water + O-Phospho-4-hydroxy-L-threonine => 4-Hydroxy-L-threonine + hydrogenphosphate | cytosol | 4.2.3.1 | 592010.4.peg.1761 | -
Pyridoxamine Kinase | ATP + Pyridoxamine => ADP + proton + Pyridoxamine 5-phosphate | cytosol | 2.7.1.35 | 592010.4.peg.488 | -
Pyridoxal Kinase | ATP + Pyridoxal => ADP + proton + Pyridoxal 5-phosphate | cytosol | 2.7.1.35 | 592010.4.488_11.peg | -
Pyridoxine Kinase | ATP + Pyridoxine => ADP + proton + Pyridoxine 5-phosphate | cytosol | 2.7.1.35 | 592010.4.peg.488 | -